tioguanine pharmacodynamics pathway
Mus musculus, Rat Genome Database Pathway Ontology annotations

The pathway of teniposide-target interactions and of the biochemical or physiological responses to drug. The drug is used in the treatment of several leukemia types, ulcerative colitis and some autoimmune diseases. Derivatives of tioguanine exert several cytotoxic effects. Genetic variations can cause differences in the response of the organism to the drug.

Identifier: PW:0002394
Parent terms: is a tioguanine drug pathway
Evidence codes: ISO sequence orthology

Genes annotated directly: ISO from SMPDB (47):
Abcc4, Abcc5, Ada, Adcy10, Adk, Adsl, Adss2, Ak1, Ampd1, Aox1, Aprt, Atad1, Atic, Dguok, Entpd5, Entpd8, Gart, Gda, Gmpr, Gmps, Gucy1a2, Gucy1b1, Guk1, Hprt1, Impdh1,
Itpa, Nme6, Nt5c2, Nudt2, Nudt5, Paics, Pde10a, Pde4d, Pfas, Pnp2, Ppat, Prps1l1, Rac1, Rrm1, Rrm2, Slc28a2, Slc28a3, Slc29a1, Slc29a2, Tpmt, Txn1, Xdh
